Curcumin Degradation (SMP0463838)

Organism: Prevotella bivia DSM 20514
Category: Metabolite Pathway / Metabolic
Propagated by homology from SMP0001910

Summary:
Curcumin is metabolized by being reduced through a NADPH dependent curcumin reductase resulting in a dihydrocurcumin. This compound is then reduced again through a NADPH-dependent dihydrocurcumin reductase resulting in a tetrahydrocurcumin. It is not know yet how this compound enters E.coli

Genes in the diagram:
PrebiDRAFT_0736

Compounds and other labels in the diagram:
Curcumin; Dihydrocurcumin; Hydrogen Ion; NADP; NADPH; Tetrahydrocurcumin